Organism: Geodermatophilus ruber. Proteins placed by automatic annotation (unreviewed entries).

Sub-pathway: GMP from XMP (L-Gln route)
Step 1 of 1: GMP synthase (glutamine-hydrolyzing) (EC 6.3.5.2). Genes: guaA (SAMN04488085_10121, A0A1I3YG70)
  XMP + L-glutamine + ATP + H2O = GMP + L-glutamate + AMP + diphosphate + 2 H(+) [RHEA:11680]

Pathway: GMP biosynthesis (purine metabolism) in Geodermatophilus ruber.
